Pathway: Glycosaminoglycan biosynthesis - keratan sulfate - Vidua chalybeata (village indigobird)
KEGG pathway vcha00533
Organism: Vidua chalybeata (village indigobird) (Eukaryotes > Animals > Birds > Passeriformes)
Derived from the reference map by orthology, which does not show that the pathway is active here.
Only part of this genome's gene assignments is listed here.
Class: Metabolism > Glycan biosynthesis and metabolism

Genes:
  FUT8 (128789935): glycoprotein 6-alpha-L-fucosyltransferase [K00717; EC 2.4.1.68]
  B3GNT2 (128786100): N-acetyllactosaminide beta-1,3-N-acetylglucosaminyltransferase [K00741; EC 2.4.1.149]
  ST3GAL3 (128792016): N-acetyllactosaminide alpha-2,3-sialyltransferase (sialyltransferase 6) [K00781; EC 2.4.3.6]
  CHST1 (128789523): keratan sulfate 6-sulfotransferase 1 [K01022; EC 2.8.2.21]
  ST3GAL2 (128793741): beta-galactoside alpha-2,3-sialyltransferase (sialyltransferase 4B) [K03368; EC 2.4.3.2, 2.4.3.4]
  CHST2 (128793101): carbohydrate 6-sulfotransferase 2 [K04745; EC 2.8.2.-]
  CHST4 (128793400): carbohydrate 6-sulfotransferase 4 [K04746; EC 2.8.2.-]
  B4GALT1 (128781757): beta-1,4-galactosyltransferase 1 [K07966; EC 2.4.1.22, 2.4.1.90, 2.4.1.38, 2.4.1.-]
  B4GALT2 (128792017): beta-1,4-galactosyltransferase 2 [K07967; EC 2.4.1.22, 2.4.1.90, 2.4.1.38, 2.4.1.-]
  128783855: beta-1,4-galactosyltransferase 3 [K07968; EC 2.4.1.90, 2.4.1.38, 2.4.1.-]
  B4GALT3 (128801236): beta-1,4-galactosyltransferase 3 [K07968; EC 2.4.1.90, 2.4.1.38, 2.4.1.-]
  B3GNT7 (128793218): beta-1,3-N-acetylglucosaminyltransferase 7 [K09664; EC 2.4.1.-]
  128793401: carbohydrate 6-sulfotransferase 6 [K09671; EC 2.8.2.-]
